MapMan bin: Protein biosynthesis > mRNA quality control > Exon Junction complex (EJC) > core components > component Magoh
Species: Spirodela polyrhiza
Database: MapMan bin assignment (PLAZA 5.0)
Identifier: 17.3.1.1.2
Parent bin: Protein biosynthesis > mRNA quality control > Exon Junction complex (EJC) > core components

Genes assigned to this bin (2):
- Spipo0G0151500
- Spipo14G0027500
